AGORA2 Neisseria bacilliformis ATCC BAA 1200: Terpenoid backbone biosynthesis
Organism: Neisseria bacilliformis ATCC BAA 1200
18 reactions and 11 genes.
Reactions are grouped by the subsystem they have in other AGORA2 strains.

reaction | equation | compartment | EC | gene rule | PMID
DXPS: 1-deoxy-D-xylulose 5-phosphate synthase | Glyceraldehyde 3-phosphate + proton + Pyruvate → Carbon dioxide + 1-deoxy-D-xylulose 5-phosphate | cytoplasm | 4.1.3.37 | HMPREF9123_RS03035 | -
DXPRIr: 1-deoxy-D-xylulose reductoisomerase, reversible | 1-deoxy-D-xylulose 5-phosphate + proton + Nicotinamide adenine dinucleotide phosphate - reduced ⇌ 2-C-methyl-D-erythritol 4-phosphate + Nicotinamide adenine dinucleotide phosphate | cytoplasm | 1.1.1.267 | HMPREF9123_RS04645 | -
MEPCT: 2-C-methyl-D-erythritol 4-phosphate cytidylyltransferase | 2-C-methyl-D-erythritol 4-phosphate + CTP + proton → 4-(cytidine 5-diphospho)-2-C-methyl-D-erythritol + Diphosphate | cytoplasm | 2.7.7.60 | HMPREF9123_RS00700 | -
CDPMEK: 4-(cytidine 5-diphospho)-2-C-methyl-D-erythritol kinase | 4-(cytidine 5-diphospho)-2-C-methyl-D-erythritol + ATP → 2-phospho-4-(cytidine 5-diphospho)-2-C-methyl-D-erythritol + ADP + proton | cytoplasm | 2.7.1.148 | HMPREF9123_RS05560 | -
MECDPS: 2-C-methyl-D-erythritol 2,4-cyclodiphosphate synthase | 2-phospho-4-(cytidine 5-diphospho)-2-C-methyl-D-erythritol → 2-C-methyl-D-erythritol 2,4-cyclodiphosphate + CMP | cytoplasm | 4.6.1.12 | HMPREF9123_RS09405 | -
MECDPDH2: 2C-methyl-D-erythritol 2,4 cyclodiphosphate dehydratase | 2-C-methyl-D-erythritol 2,4-cyclodiphosphate + Nicotinamide adenine dinucleotide - reduced → 1-hydroxy-2-methyl-2-(E)-butenyl 4-diphosphate + Water + Nicotinamide adenine dinucleotide | cytoplasm | 1.17.7.1 | HMPREF9123_RS09505 | -
DMPPS: 1-hydroxy-2-methyl-2-(E)-butenyl 4-diphosphate reductase (dmpp) | 1-hydroxy-2-methyl-2-(E)-butenyl 4-diphosphate + proton + Nicotinamide adenine dinucleotide - reduced → Dimethylallyl diphosphate + Water + Nicotinamide adenine dinucleotide | cytoplasm | 1.17.1.2 | HMPREF9123_RS01705 | -
DMPPS2r: 4-hydroxy-3-methylbut-2-enyl diphosphate reductase (NADP), reversible | 1-hydroxy-2-methyl-2-(E)-butenyl 4-diphosphate + proton + Nicotinamide adenine dinucleotide phosphate - reduced ⇌ Dimethylallyl diphosphate + Water + Nicotinamide adenine dinucleotide phosphate | cytoplasm | 1.17.1.2 | HMPREF9123_RS01705 | -
IPDPS: 1-hydroxy-2-methyl-2-(E)-butenyl 4-diphosphate reductase (ipdp) | 1-hydroxy-2-methyl-2-(E)-butenyl 4-diphosphate + proton + Nicotinamide adenine dinucleotide - reduced → Water + Isopentenyl diphosphate + Nicotinamide adenine dinucleotide | cytoplasm | 1.17.1.2 | HMPREF9123_RS01705 | -
GGTT: geranylgeranyltranstransferase | 2-trans,6-trans,10-trans-geranylgeranyl diphosphate(3-) + Isopentenyl diphosphate → all-trans-Pentaprenyl diphosphate + Diphosphate | cytoplasm | 2.5.1.81 | HMPREF9123_RS02615 | -
PPTT: trans-pentaprenyltranstransferase | Isopentenyl diphosphate + all-trans-Pentaprenyl diphosphate → all-trans-Hexaprenyl diphosphate + Diphosphate | cytoplasm | 2.5.1.90 | HMPREF9123_RS02615 | -
HEXTT: trans-hexaprenyltranstransferase | all-trans-Hexaprenyl diphosphate + Isopentenyl diphosphate → all-trans-Heptaprenyl diphosphate + Diphosphate | cytoplasm | 2.5.1.30 | HMPREF9123_RS02615 | -
HETT: all-trans-Heptaprenyltransferase | all-trans-Heptaprenyl diphosphate + Isopentenyl diphosphate → all-trans-Octaprenyl diphosphate + Diphosphate | cytoplasm | 2.5.1.90 | HMPREF9123_RS02615 | -
IPDPS2: isopentenyl-diphosphateNAD(P)+ oxidoreductase | 1-hydroxy-2-methyl-2-(E)-butenyl 4-diphosphate + proton + Nicotinamide adenine dinucleotide phosphate - reduced → Water + Isopentenyl diphosphate + Nicotinamide adenine dinucleotide phosphate | cytoplasm | 1.17.1.2 | HMPREF9123_RS01705 | -
GGT: geranylgeranyltransferase | 2 2-trans,6-trans,10-trans-geranylgeranyl diphosphate(3-) ⇌ Prephytoene diphosphate + Diphosphate | cytoplasm | 2.5.1.32 | HMPREF9123_RS03625 or HMPREF9123_RS11315 | -
PPHTDK: geranylgeranyltransferase | Prephytoene diphosphate ⇌ Phytoene + Diphosphate | cytoplasm | 2.5.1.32 | HMPREF9123_RS11315 or HMPREF9123_RS03625 | -
PPHTDT: geranylgeranyltransferase | Prephytoene diphosphate ⇌ 15-cis-Phytoene + Diphosphate | cytoplasm | 2.5.1.32 | HMPREF9123_RS11315 or HMPREF9123_RS03625 | -
SDPNPT: solanesyl-diphosphate:4-hydroxybenzoate nonaprenyltransferase | 4-hydroxybenzoate + all-trans-Nonaprenyl diphosphate; solanesyl diphosphate ⇌ Nonaprenyl-4-hydroxybenzoate + Diphosphate | cytoplasm | - | HMPREF9123_RS09345 | -

Genes: HMPREF9123_RS05560, HMPREF9123_RS01705, HMPREF9123_RS04645, HMPREF9123_RS03035, HMPREF9123_RS03625, HMPREF9123_RS11315, HMPREF9123_RS02615, HMPREF9123_RS09505, HMPREF9123_RS09405, HMPREF9123_RS00700, HMPREF9123_RS09345